Secondary metabolism > terpenoids > isoprenyl diphosphate biosynthesis > isoprenyl diphosphate synthase (IDS)
Carica papaya, MapMan bin assignment (PLAZA 5.0)

Identifier: 9.1.3.3
Parent bin: Secondary metabolism > terpenoids > isoprenyl diphosphate biosynthesis

Genes assigned to this bin (3):
- Cpa.g.sc116.45
- Cpa.g.sc20.129
- Cpa.g.sc158.18
